# Folate biosynthesis - Candidatus Blochmannia ocreatus (nom. nud.)
KEGG pathway bocr00790
Organism: Candidatus Blochmannia ocreatus (nom. nud.) (Prokaryotes > Bacteria > Enterobacteria > Blochmanniella)
Genes are placed on KEGG's reference pathway by orthology. The organism may not use every step.
Class: Metabolism > Metabolism of cofactors and vitamins

Tetrahydrofolate biosynthesis, GTP => THF (module M00126, partly present)
1. GTP => Formamidopyrimidine nucleoside triphosphate. GTP + H2O <=> Formamidopyrimidine nucleoside triphosphate (R00428, EC 3.5.4.16). Catalysed by GTP cyclohydrolase IA: folE (M9405_02285).
2. Formamidopyrimidine nucleoside triphosphate => 2,5-Diaminopyrimidine nucleoside triphosphate. Formamidopyrimidine nucleoside triphosphate + H2O <=> 2,5-Diaminopyrimidine nucleoside triphosphate + Formate (R05046, EC 3.5.4.16). Catalysed by GTP cyclohydrolase IA: folE.
3. 2,5-Diaminopyrimidine nucleoside triphosphate <=> 2,5-Diamino-6-(5'-triphosphoryl-3',4'-trihydroxy-2'-oxopentyl)-amino-4-oxopyrimidine (R05048, EC 3.5.4.16). Catalysed by GTP cyclohydrolase IA: folE.
4. 2,5-Diamino-6-(5'-triphosphoryl-3',4'-trihydroxy-2'-oxopentyl)-amino-4-oxopyrimidine => 7,8-Dihydroneopterin 3'-triphosphate. 7,8-Dihydroneopterin 3'-triphosphate + H2O <=> 2,5-Diamino-6-(5'-triphosphoryl-3',4'-trihydroxy-2'-oxopentyl)-amino-4-oxopyrimidine (R04639, EC 3.5.4.16). Catalysed by GTP cyclohydrolase IA: folE.
5. 7,8-Dihydroneopterin 3'-triphosphate => Dihydroneopterin phosphate. Reaction R04638. No gene is listed for this step.
6. Dihydroneopterin phosphate => 7,8-Dihydroneopterin. Reaction R04621. No gene is listed for this step.
7. 7,8-Dihydroneopterin => 6-(Hydroxymethyl)-7,8-dihydropterin. 7,8-Dihydroneopterin <=> Glycolaldehyde + 6-(Hydroxymethyl)-7,8-dihydropterin (R03504, EC 4.1.2.25). Catalysed by 7,8-dihydroneopterin aldolase/epimerase/oxygenase: M9405_00200.
8. 6-(Hydroxymethyl)-7,8-dihydropterin => 6-Hydroxymethyl-7,8-dihydropterin diphosphate. ATP + 6-(Hydroxymethyl)-7,8-dihydropterin <=> AMP + 6-Hydroxymethyl-7,8-dihydropterin diphosphate (R03503, EC 2.7.6.3). Catalysed by 2-amino-4-hydroxy-6-hydroxymethyldihydropteridine diphosphokinase: folK (M9405_00660).
9. From the product of step 7: 6-(Hydroxymethyl)-7,8-dihydropterin => Dihydropteroate. 6-(Hydroxymethyl)-7,8-dihydropterin + 4-Aminobenzoate <=> Dihydropteroate + H2O (R03066, EC 2.5.1.15). Catalysed by dihydropteroate synthase: folP (M9405_00390).
10. From the product of step 8: 6-Hydroxymethyl-7,8-dihydropterin diphosphate => Dihydropteroate. 6-Hydroxymethyl-7,8-dihydropterin diphosphate + 4-Aminobenzoate <=> Diphosphate + Dihydropteroate (R03067, EC 2.5.1.15). Catalysed by dihydropteroate synthase: folP.
11. Dihydropteroate => Dihydrofolate. ATP + Dihydropteroate + L-Glutamate <=> ADP + Orthophosphate + Dihydrofolate (R02237, EC 6.3.2.12, 6.3.2.17). Catalysed by dihydrofolate synthase / folylpolyglutamate synthase: folC (M9405_02400).
12. Dihydrofolate <=> Tetrahydrofolate. Tetrahydrofolate + NAD+ <=> Dihydrofolate + NADH + H+ (R00936, EC 1.5.1.3). Catalysed by dihydrofolate reductase: M9405_00520. Alternatively: Tetrahydrofolate + NADP+ <=> Dihydrofolate + NADPH + H+ (R00939, EC 1.5.1.3). Catalysed by dihydrofolate reductase: M9405_00520.

Further reactions
  GTP => 2,5-Diamino-6-(5-phospho-D-ribosylamino)pyrimidin-4(3H)-one. GTP + 4 H2O <=> Formate + 2,5-Diamino-6-(5-phospho-D-ribosylamino)pyrimidin-4(3H)-one + 2 Orthophosphate (R00425, EC 3.5.4.25). Catalysed by GTP cyclohydrolase II: ribA (M9405_02045).
  7,8-Dihydroneopterin => 7,8-Dihydroxanthopterin. 7,8-Dihydroneopterin + Oxygen <=> 7,8-Dihydroxanthopterin + Formate + Glycolaldehyde (R11037, EC 1.13.11.81). Catalysed by 7,8-dihydroneopterin aldolase/epimerase/oxygenase: M9405_00200.
  7,8-Dihydroneopterin <=> 7,8-Dihydromonapterin (R11073, EC 5.1.99.8). Catalysed by 7,8-dihydroneopterin aldolase/epimerase/oxygenase: M9405_00200.
  Dihydrofolate <=> Folate. Dihydrofolate + NAD+ <=> Folate + NADH + H+ (R02235, EC 1.5.1.3). Catalysed by dihydrofolate reductase: M9405_00520.
  Folate => Tetrahydrofolate. Tetrahydrofolate + 2 NAD+ <=> Folate + 2 NADH + 2 H+ (R00937, EC 1.5.1.3). Catalysed by dihydrofolate reductase: M9405_00520.
  Tetrahydrofolate <=> THF-L-glutamate. ATP + Tetrahydrofolate + L-Glutamate <=> ADP + Orthophosphate + THF-L-glutamate (R00942, EC 6.3.2.17). Catalysed by dihydrofolate synthase / folylpolyglutamate synthase: folC.
  Folate => Tetrahydrofolate. Tetrahydrofolate + 2 NADP+ <=> Folate + 2 NADPH + 2 H+ (R00940, EC 1.5.1.3). Catalysed by dihydrofolate reductase: M9405_00520.
  Dihydrofolate <=> Folate. Dihydrofolate + NADP+ <=> Folate + NADPH + H+ (R02236, EC 1.5.1.3). Catalysed by dihydrofolate reductase: M9405_00520.
  7,8-Dihydrobiopterin => Tetrahydrobiopterin. Tetrahydrobiopterin + NADP+ <=> 7,8-Dihydrobiopterin + NADPH + H+ (R11765, EC 1.5.1.3). Catalysed by dihydrofolate reductase: M9405_00520.
  Chorismate => 4-Amino-4-deoxychorismate. Chorismate + L-Glutamine <=> 4-Amino-4-deoxychorismate + L-Glutamate (R01716, EC 2.6.1.85). Catalysed by para-aminobenzoate synthetase component II: M9405_02775; para-aminobenzoate synthetase component I: pabB (M9405_02140).
  4-Amino-4-deoxychorismate => 4-Aminobenzoate. 4-Amino-4-deoxychorismate <=> 4-Aminobenzoate + Pyruvate (R05553, EC 4.1.3.38). Catalysed by 4-amino-4-deoxychorismate lyase: pabC (M9405_01945).
  THF-polyglutamate <=> THF-polyglutamate. ATP + THF-polyglutamate(n) + L-Glutamate <=> ADP + Orthophosphate + THF-polyglutamate(n+1) (R04241, EC 6.3.2.17). Catalysed by dihydrofolate synthase / folylpolyglutamate synthase: folC.
